Biotin biosynthesis in Streptomyces sedi

Class: Cofactor biosynthesis. Proteins placed by automatic annotation (unreviewed entries).

Sub-pathway: 7,8-diaminononanoate from 8-amino-7-oxononanoate (SAM route)
Step 1 of 1: adenosylmethionine--8-amino-7-oxononanoate transaminase (EC 2.6.1.62). Genes: bioA (FH715_22510, A0A5C4UTP9)
  (8S)-8-amino-7-oxononanoate + S-adenosyl-L-methionine = S-adenosyl-4-methylsulfanyl-2-oxobutanoate + (7R,8S)-7,8-diammoniononanoate [RHEA:16861]

Sub-pathway: biotin from 7,8-diaminononanoate
Step 1 of 2: dethiobiotin synthase (EC 6.3.3.3). Genes: bioD (FH715_22515, A0A5C4UUL6)
  (7R,8S)-7,8-diammoniononanoate + CO2 + ATP = (4R,5S)-dethiobiotin + ADP + phosphate + 3 H(+) [RHEA:15805]
Step 2 of 2: biotin synthase (EC 2.8.1.6). Genes: bioB (FH715_22505, A0A5C4UT62)
  (4R,5S)-dethiobiotin + (sulfur carrier)-SH + 2 reduced [2Fe-2S]-[ferredoxin] + 2 S-adenosyl-L-methionine = (sulfur carrier)-H + biotin + 2 5'-deoxyadenosine + 2 L-methionine + 2 oxidized [2Fe-2S]-[ferredoxin] [RHEA:22060]
